A KEGG organism pathway
Organism: Lodderomyces elongisporus (Eukaryotes > Fungi > Ascomycetes > Pichiomycetes)
Derived from the reference map by orthology, which does not show that the pathway is active here.

Reaction sequence 1
(1) beta-D-Glucose 6-phosphate => D-Glucono-1,5-lactone 6-phosphate. beta-D-Glucose 6-phosphate + NADP+ <=> D-Glucono-1,5-lactone 6-phosphate + NADPH + H+ (R02736, EC 1.1.1.363, 1.1.1.49). Catalysed by glucose-6-phosphate 1-dehydrogenase: ZWF1 (PVL30_000496). Alternatively: beta-D-Glucose 6-phosphate + NAD+ <=> D-Glucono-1,5-lactone 6-phosphate + NADH + H+ (R10907, EC 1.1.1.363). Catalysed by glucose-6-phosphate 1-dehydrogenase: ZWF1.
(2) D-Glucono-1,5-lactone 6-phosphate => 6-Phospho-D-gluconate. D-Glucono-1,5-lactone 6-phosphate + H2O <=> 6-Phospho-D-gluconate (R02035, EC 3.1.1.31). Catalysed by 6-phosphogluconolactonase: SOL3 (PVL30_002717), SOL1 (PVL30_003600).
(3) 6-Phospho-D-gluconate => D-Ribulose 5-phosphate. 6-Phospho-D-gluconate + NADP+ <=> D-Ribulose 5-phosphate + CO2 + NADPH + H+ (R01528, EC 1.1.1.44). Catalysed by 6-phosphogluconate dehydrogenase: DOR14 (PVL30_002970). Alternatively: 6-Phospho-D-gluconate + NAD+ <=> D-Ribulose 5-phosphate + CO2 + NADH + H+ (R10221, EC 1.1.1.343). Catalysed by 6-phosphogluconate dehydrogenase: DOR14.
(4) D-Ribulose 5-phosphate <=> D-Xylulose 5-phosphate (R01529, EC 5.1.3.1). Catalysed by ribulose-phosphate 3-epimerase: RPE1 (PVL30_004976).
(5) From the product of step 3: D-Ribulose 5-phosphate <=> D-Ribose 5-phosphate. D-Ribose 5-phosphate <=> D-Ribulose 5-phosphate (R01056, EC 5.3.1.6). Catalysed by ribose 5-phosphate isomerase A: RKI1 (PVL30_002219).
(6) D-Ribose 5-phosphate + D-Xylulose 5-phosphate <=> Sedoheptulose 7-phosphate + D-Glyceraldehyde 3-phosphate. Sedoheptulose 7-phosphate + D-Glyceraldehyde 3-phosphate <=> D-Ribose 5-phosphate + D-Xylulose 5-phosphate (R01641, EC 2.2.1.1). Catalysed by transketolase: TKL1 (PVL30_000366).
(7) Sedoheptulose 7-phosphate + D-Glyceraldehyde 3-phosphate <=> D-Erythrose 4-phosphate + D-Fructose 6-phosphate (R08575, EC 2.2.1.2). Catalysed by transaldolase: TAL1 (PVL30_002885).
(8) D-Erythrose 4-phosphate + D-Xylulose 5-phosphate <=> D-Fructose 6-phosphate + D-Glyceraldehyde 3-phosphate. D-Fructose 6-phosphate + D-Glyceraldehyde 3-phosphate <=> D-Erythrose 4-phosphate + D-Xylulose 5-phosphate (R01067, EC 2.2.1.1). Catalysed by transketolase: TKL1.
(9) D-Fructose 6-phosphate <=> alpha-D-Glucose 6-phosphate. alpha-D-Glucose 6-phosphate <=> D-Fructose 6-phosphate (R13199, EC 5.3.1.9). Catalysed by glucose-6-phosphate isomerase: PGI1 (PVL30_002708).
(10) alpha-D-Glucose 6-phosphate <=> beta-D-Glucose 6-phosphate (R02739, EC 5.3.1.9). Catalysed by glucose-6-phosphate isomerase: PGI1.

Reaction sequence 2 (genes listed for only part of it)
(1) D-Ribulose 5-phosphate + Formaldehyde <=> D-arabino-Hex-3-ulose 6-phosphate. Reaction R05338. No gene is listed for this step.
(2) D-arabino-Hex-3-ulose 6-phosphate <=> D-Fructose 6-phosphate. Reaction R05339. No gene is listed for this step.
(3) D-Fructose 6-phosphate => D-Fructose 1,6-bisphosphate. ATP + D-Fructose 6-phosphate <=> ADP + D-Fructose 1,6-bisphosphate (R00756, EC 2.7.1.11). Catalysed by 6-phosphofructokinase 1: PFK1 (PVL30_004863), PFK2 (PVL30_005194).
(4) D-Fructose 1,6-bisphosphate <=> D-Glyceraldehyde 3-phosphate. D-Fructose 1,6-bisphosphate <=> Glycerone phosphate + D-Glyceraldehyde 3-phosphate (R01068, EC 4.1.2.13). Catalysed by fructose-bisphosphate aldolase, class II: FBA1 (PVL30_004063).

Further reactions
  D-Ribose 5-phosphate <=> 5-Phospho-alpha-D-ribose 1-diphosphate. ATP + D-Ribose 5-phosphate <=> AMP + 5-Phospho-alpha-D-ribose 1-diphosphate (R01049, EC 2.7.6.1). Catalysed by ribose-phosphate pyrophosphokinase: PRS1_1 (PVL30_000570), PRS5 (PVL30_001835), PRS4 (PVL30_004069), PRS1_3 (PVL30_004517).
  D-Fructose 1,6-bisphosphate => D-Fructose 6-phosphate. D-Fructose 1,6-bisphosphate + H2O <=> D-Fructose 6-phosphate + Orthophosphate (R00762, EC 3.1.3.11). Catalysed by fructose-1,6-bisphosphatase I: FBP1 (PVL30_003782).
  alpha-D-Glucose 6-phosphate <=> beta-D-Fructose 6-phosphate (R02740, EC 5.3.1.9). Catalysed by glucose-6-phosphate isomerase: PGI1.
  D-Gluconic acid => 6-Phospho-D-gluconate. ATP + D-Gluconic acid <=> ADP + 6-Phospho-D-gluconate (R01737, EC 2.7.1.12). Catalysed by gluconokinase: PVL30_001008.
  alpha-D-Ribose 1-phosphate <=> D-Ribose 5-phosphate (R01057, EC 5.4.2.2). Catalysed by phosphoglucomutase: PGM2 (PVL30_000020), PVL30_003772.

This pathway is Pentose phosphate pathway - Lodderomyces elongisporus.
KEGG pathway lel00030
Class: Metabolism > Carbohydrate metabolism

Modules complete in this genome
  Pentose phosphate pathway (Pentose phosphate cycle) (M00004)
  PRPP biosynthesis, ribose-5P => PRPP (M00005)
  Pentose phosphate pathway, oxidative phase, glucose-6P => ribulose-5P (M00006)
  Pentose phosphate pathway, non-oxidative phase, fructose-6P => ribose-5P (M00007)
